Organism: Lupinus albus
Source: MapMan bin assignment (PLAZA 5.0)

Subunit 3 (2):
Lalb_Chr05g0219651, Lalb_Chr09g0328701

Subunit 12 (1):
Lalb_Chr08g0237121

Subunit 4 (3):
Lalb_Chr07g0194481, Lalb_Chr20g0119621, Lalb_Chr18g0057441

Subunit 5 (5):
Lalb_Chr04g0264031, Lalb_Chr09g0330881, Lalb_Chr14g0365901, Lalb_Chr14g0371661, Lalb_Chr22g0357351

Subunit 6 (2):
Lalb_Chr06g0161031, Lalb_Chr21g0304961

Subunit 7 (4):
Lalb_Chr03g0035651, Lalb_Chr16g0384831, Lalb_Chr19g0130021, Lalb_Chr06g0169331

Subunit 8 (2):
Lalb_Chr02g0153901, Lalb_Chr01g0008151

Subunit 9 (2):
Lalb_Chr08g0234431, Lalb_Chr18g0058831

Subunit 10 (3):
Lalb_Chr16g0382181, Lalb_Chr05g0228561, Lalb_Chr05g0216761

Subunit 11 (3):
Lalb_Chr21g0317731, Lalb_Chr03g0040011, Lalb_Chr21g0317911

MapMan bin: RNA biosynthesis > DNA-dependent RNA polymerase (Pol) complexes > Pol I-V shared regulatory components
Identifier: 15.1.6
Parent bin: RNA biosynthesis > DNA-dependent RNA polymerase (Pol) complexes
Child terms with annotated genes: RNA biosynthesis > DNA-dependent RNA polymerase (Pol) complexes > Pol I-V shared regulatory components > subunit 3 (2); RNA biosynthesis > DNA-dependent RNA polymerase (Pol) complexes > Pol I-V shared regulatory components > subunit 12 (1); RNA biosynthesis > DNA-dependent RNA polymerase (Pol) complexes > Pol I-V shared regulatory components > subunit 4 (3); RNA biosynthesis > DNA-dependent RNA polymerase (Pol) complexes > Pol I-V shared regulatory components > subunit 5 (5); RNA biosynthesis > DNA-dependent RNA polymerase (Pol) complexes > Pol I-V shared regulatory components > subunit 6 (2); RNA biosynthesis > DNA-dependent RNA polymerase (Pol) complexes > Pol I-V shared regulatory components > subunit 7 (4); RNA biosynthesis > DNA-dependent RNA polymerase (Pol) complexes > Pol I-V shared regulatory components > subunit 8 (2); RNA biosynthesis > DNA-dependent RNA polymerase (Pol) complexes > Pol I-V shared regulatory components > subunit 9 (2); RNA biosynthesis > DNA-dependent RNA polymerase (Pol) complexes > Pol I-V shared regulatory components > subunit 10 (3); RNA biosynthesis > DNA-dependent RNA polymerase (Pol) complexes > Pol I-V shared regulatory components > subunit 11 (3)
